IMP biosynthesis via de novo pathway in Helicocarpus griseus UAMH5409

Class: Purine metabolism. Proteins placed by automatic annotation (unreviewed entries).

Sub-pathway: 5-amino-1-(5-phospho-D-ribosyl)imidazole from N(2)-formyl-N(1)-(5-phospho-D-ribosyl)glycinamide
Step 1 of 2: phosphoribosylformylglycinamidine synthase (EC 6.3.5.3). Genes: AJ79_07520 (A0A2B7WU08)
  N(2)-formyl-N(1)-(5-phospho-beta-D-ribosyl)glycinamide + L-glutamine + ATP + H2O = 2-formamido-N(1)-(5-O-phospho-beta-D-ribosyl)acetamidine + L-glutamate + ADP + phosphate + H(+) [RHEA:17129]
Step 2 of 2: phosphoribosylformylglycinamidine cyclo-ligase (EC 6.3.3.1); phosphoribosylamine--glycine ligase (EC 6.3.4.13). Genes: AJ79_08495 (A0A2B7WSK4)
  2-formamido-N(1)-(5-O-phospho-beta-D-ribosyl)acetamidine + ATP = 5-amino-1-(5-phospho-beta-D-ribosyl)imidazole + ADP + phosphate + H(+) [RHEA:23032]
  5-phospho-beta-D-ribosylamine + glycine + ATP = N(1)-(5-phospho-beta-D-ribosyl)glycinamide + ADP + phosphate + H(+) [RHEA:17453]

Sub-pathway: 5-amino-1-(5-phospho-D-ribosyl)imidazole-4-carboxylate from 5-amino-1-(5-phospho-D-ribosyl)imidazole (carboxylase route)
Step 1 of 1: phosphoribosylaminoimidazole carboxylase (EC 4.1.1.21). Genes: AJ79_04025 (A0A2B7XVL7)
  5-amino-1-(5-phospho-D-ribosyl)imidazole-4-carboxylate + H(+) = 5-amino-1-(5-phospho-beta-D-ribosyl)imidazole + CO2 [RHEA:10792]

Sub-pathway: 5-amino-1-(5-phospho-D-ribosyl)imidazole-4-carboxamide from 5-amino-1-(5-phospho-D-ribosyl)imidazole-4-carboxylate
Step 2 of 2: adenylosuccinate lyase (EC 4.3.2.2). Genes: AJ79_06218 (A0A2B7XG03)
  (2S)-2-[5-amino-1-(5-phospho-beta-D-ribosyl)imidazole-4-carboxamido]succinate = 5-amino-1-(5-phospho-beta-D-ribosyl)imidazole-4-carboxamide + fumarate [RHEA:23920]
  N(6)-(1,2-dicarboxyethyl)-AMP = fumarate + AMP [RHEA:16853]

Sub-pathway: IMP from 5-formamido-1-(5-phospho-D-ribosyl)imidazole-4-carboxamide
Step 1 of 1: IMP cyclohydrolase (EC 3.5.4.10); phosphoribosylaminoimidazolecarboxamide formyltransferase (EC 2.1.2.3). Genes: AJ79_07354 (A0A2B7X3Q8)
  IMP + H2O = 5-formamido-1-(5-phospho-D-ribosyl)imidazole-4-carboxamide [RHEA:18445]
  (6R)-10-formyltetrahydrofolate + 5-amino-1-(5-phospho-beta-D-ribosyl)imidazole-4-carboxamide = 5-formamido-1-(5-phospho-D-ribosyl)imidazole-4-carboxamide + (6S)-5,6,7,8-tetrahydrofolate [RHEA:22192]

Not placed at a step:
Other members. Genes: AJ79_08755 (A0A2B7WQN1), AJ79_04694 (A0A2B7XSQ2)
